Lipoprotein biosynthesis (diacylglyceryl transfer) in Ruminiclostridium cellulolyticum H10

Class: Protein modification. Proteins placed by automatic annotation (unreviewed entries).

Member: phosphatidylglycerol--prolipoprotein diacylglyceryl transferase (EC 2.5.1.145). Genes: lgt (Ccel_0473, B8I6G3)
  L-cysteinyl-[prolipoprotein] + a 1,2-diacyl-sn-glycero-3-phospho-(1'-sn-glycerol) = an S-1,2-diacyl-sn-glyceryl-L-cysteinyl-[prolipoprotein] + sn-glycerol 1-phosphate + H(+) [RHEA:56712]
